Steroid biosynthesis in Rhinopomastus cyanomelas

Class: Lipid metabolism. Proteins placed by automatic annotation (unreviewed entries).

Other members. Genes: Cyp17a1 (RHICYA_R02259, A0A7L1NXX3)
